# Notch signaling pathway - Acanthopagrus latus (yellowfin seabream)
KEGG pathway alat04330
Organism: Acanthopagrus latus (yellowfin seabream) (Eukaryotes > Animals > Fishes > other Teleostei)
Derived from the reference map by orthology, which does not show that the pathway is active here.
Class: Environmental Information Processing > Signal transduction

Interactions and regulation (reference wiring, genes placed by orthology)
rfng group (rfng, lfng, mfng, 119017298 [FNG]) activates and inhibits notch1a group (notch1a, notch2, notch3, 119019490 [NOTCH1]).
notch1a group activates dtx1 group (dtx1, dtx3, dtx4a, dtx2, 119020116 [DTX], 119021068 [DTX], 119021070 [DTX], 119023526 [DTX], 119029141 [DTX]).
notch1a group is linked to rbpjl/rbpjb/119025686 [RBPSUH] via Notch intracellular domain.
rbpjl/rbpjb/119025686 [RBPSUH] induces expression of hes4 group (hes4, hes1, her12, 119011271 [HES1], 119020770 [HES5], 119020771 [HES5], 119020773 [HES5], 119020774 [HES5], 119020775 [HES5], 119020776 [HES5], 119020777 [HES5], 119020778 [HES5], 119020779 [HES5], 119020780 [HES5], 119021301 [HES5], 119021302 [HES5], 119023039 [HES5], 119023221 [HES5]), hey2 group (hey2, hey1, heyl, 119006056 [HEY]) and nrarpa.
rbpjl/rbpjb/119025686 [RBPSUH] binds snw1.
dlc group (dlc, dll4, dld, dla, dlb, 119005224 [DLL]) activates notch1a group.
jag2b/119023462 [JAG1]/119004704 [JAG2] activates and inhibits notch1a group.
adam17a/adam17b activates notch1a group.
numb/numbl inhibits notch1a group.
itcha/itchb inhibits notch1a group by ubiquitination.
The complex of aph1b + psen1/psen2 + psenen + ncstn activates notch1a group.
The complex of crebbpa group (crebbpa, ep300a, ep300b, crebbpb, kat2a, kat2b) + maml1/zmp:0000001236/maml3 activates rbpjl/rbpjb/119025686 [RBPSUH].
dvl2/119004444 [DVL] inhibits notch1a group.
spen/si:ch1073-335m2.2 inhibits rbpjl/rbpjb/119025686 [RBPSUH].
The complex of 119016666 [HDAC1_2]/119034492 [HDAC1_2] + 119007001 [CTBP] group (119007001 [CTBP], 119007432 [CTBP], 119009474 [CTBP], 119033249 [CTBP], 119033250 [CTBP]) inhibits rbpjl/rbpjb/119025686 [RBPSUH].
hes4/hes1/119011271 [HES1] inhibits rbpjl/rbpjb/119025686 [RBPSUH].
The complex of 119016666 [HDAC1_2]/119034492 [HDAC1_2] + tle3b group (tle3b, tle3a, tle2b, tle2a, 119019666 [GRO], 119020086 [GRO]) inhibits rbpjl/rbpjb/119025686 [RBPSUH].
The complex of 119016666 [HDAC1_2]/119034492 [HDAC1_2] + cirsr + ncor2 inhibits rbpjl/rbpjb/119025686 [RBPSUH].
nrarpa inhibits rbpjl/rbpjb/119025686 [RBPSUH].
atxn1a group (atxn1a, atxn1l, zmp:0000000926, 119005872 [ATXN1], 119021694 [ATXN1]) inhibits rbpjl/rbpjb/119025686 [RBPSUH].

Genes
119004444: segment polarity protein dishevelled homolog DVL-3-like [K02353]
dvl2 (119027556): segment polarity protein dishevelled homolog DVL-2 [K02353]
119019490: Notch 1 [K02599]
notch1a (119029572): Notch 1 [K02599]
119007001: C-terminal-binding protein 1 isoform X1 [K04496; EC 1.1.1.428]
119007432: C-terminal-binding protein 1 isoform X1 [K04496; EC 1.1.1.428]
119009474: uncharacterized protein LOC119009474 isoform X1 [K04496; EC 1.1.1.428]
119033249: mediator of RNA polymerase II transcription subunit 15-like [K04496; EC 1.1.1.428]
119033250: C-terminal-binding protein 2-like isoform X1 [K04496; EC 1.1.1.428]
tle3b (119018176): transducin-like enhancer protein 3-B isoform X1 [K04497]
119019666: transducin-like enhancer protein 1 isoform X1 [K04497]
119020086: transducin-like enhancer protein 4 isoform X1 [K04497]
tle3a (119024263): transducin-like enhancer protein 3-A isoform X1 [K04497]
tle2b (119028548): transducin-like enhancer protein 4 isoform X1 [K04497]
tle2a (119028879): transducin-like enhancer protein 2a isoform X1 [K04497]
crebbpa (119007182): CREB-binding protein isoform X1 [K04498; EC 2.3.1.48]
ep300a (119009531): histone acetyltransferase p300 isoform X1 [K04498; EC 2.3.1.48]
ep300b (119013337): histone acetyltransferase p300 isoform X1 [K04498; EC 2.3.1.48]
crebbpb (119014113): CREB binding protein b isoform X1 [K04498; EC 2.3.1.48]
psen1 (119004409): presenilin 1 [K04505; EC 3.4.23.-]
psen2 (119023968): presenilin 2 [K04522; EC 3.4.23.-]
itcha (119021293): itchy E3 ubiquitin protein ligase a [K05632; EC 2.3.2.26]
itchb (119022197): itchy E3 ubiquitin protein ligase b [K05632; EC 2.3.2.26]
rfng (119009645): beta-1,3-N-acetylglucosaminyltransferase radical fringe [K05948; EC 2.4.1.222]
lfng (119014792): beta-1,3-N-acetylglucosaminyltransferase lunatic fringe [K05948; EC 2.4.1.222]
119017298: beta-1,3-N-acetylglucosaminyltransferase lunatic fringe-like [K05948; EC 2.4.1.222]
mfng (119026242): beta-1,3-N-acetylglucosaminyltransferase manic fringe [K05948; EC 2.4.1.222]
dlc (119004339): delta [K06051]
119005224: delta [K06051]
dll4 (119012707): delta [K06051]
dld (119017505): delta [K06051]
dla (119025119): delta [K06051]
dlb (119031219): delta [K06051]
119023462: protein jagged-1a-like [K06052]
rbpjl (119021447): recombining binding protein suppressor of hairless-like protein [K06053]
119025686: recombining binding protein suppressor of hairless-like [K06053]
rbpjb (119026973): recombination signal binding protein for immunoglobulin kappa J region b isoform X1 [K06053]
119011271: transcription factor HES-1-A-like [K06054]
hes4 (119023629): hairy-related 9 isoform X1 [K06054]
hes1 (119029105): hairy-related 6 isoform X1 [K06054]
119020770: transcription factor HES-2-like [K06055]
119020771: transcription factor HES-2-like [K06055]
119020773: transcription factor HES-2-like [K06055]
119020774: transcription factor HES-2-like [K06055]
119020775: transcription factor HES-2-like [K06055]
119020776: transcription factor HES-2-like [K06055]
119020777: transcription factor HES-2-like [K06055]
119020778: transcription factor HES-2-like [K06055]
119020779: transcription factor HES-2-like [K06055]
119020780: transcription factor HES-2-like [K06055]
119021301: transcription factor HES-5-like [K06055]
119021302: transcription factor HES-2-like [K06055]
119023039: transcription factor HES-5-like [K06055]
her12 (119023162): hairy-related 12 [K06055]
119023221: transcription factor HES-5-like [K06055]
numb (119004581): numb [K06057]
numbl (119012329): numb [K06057]
dtx1 (119019538): E3 ubiquitin-protein ligase DTX1 isoform X1 [K06058; EC 2.3.2.27]
119020116: E3 ubiquitin-protein ligase DTX3L-like isoform X1 [K06058; EC 2.3.2.27]
119021068: uncharacterized protein LOC119021068 [K06058; EC 2.3.2.27]
119021070: E3 ubiquitin-protein ligase DTX3L-like [K06058; EC 2.3.2.27]
dtx3 (119022236): probable E3 ubiquitin-protein ligase DTX3 isoform X1 [K06058; EC 2.3.2.27]
119023526: probable E3 ubiquitin-protein ligase DTX3 [K06058; EC 2.3.2.27]
dtx4a (119027741): E3 ubiquitin-protein ligase DTX4a [K06058; EC 2.3.2.27]
119029141: E3 ubiquitin-protein ligase DTX1-like isoform X1 [K06058; EC 2.3.2.27]
dtx2 (119031453): probable E3 ubiquitin-protein ligase DTX2 isoform X1 [K06058; EC 2.3.2.27]
adam17a (119004926): disintegrin and metalloproteinase domain-containing protein 17a isoform X1 [K06059; EC 3.4.24.86]
adam17b (119012752): disintegrin and metalloproteinase domain-containing protein 17 [K06059; EC 3.4.24.86]
maml1 (119007294): mastermind [K06061]
zmp:0000001236 (119011388): mastermind [K06061]
maml3 (119019789): mastermind [K06061]
kat2a (119013390): histone acetyltransferase KAT2A [K06062; EC 2.3.1.48]
kat2b (119016795): histone acetyltransferase KAT2B isoform X1 [K06062; EC 2.3.1.48]
snw1 (119012665): SNW domain-containing protein 1 [K06063]
ncor2 (119019110): nuclear receptor corepressor 2 isoform X1 [K06065]
cirsr (119025604): CBF1 interacting corepressor [K06066]
119016666: probable histone deacetylase 1-B isoform X1 [K06067; EC 3.5.1.98]
119034492: probable histone deacetylase 1-B isoform X1 [K06067; EC 3.5.1.98]
psenen (119005847): presenilin enhancer 2 [K06170]
ncstn (119011595): nicastrin [K06171]
aph1b (119018728): gamma-secretase subunit APH-1 [K06172]
119006056: hairy\/enhancer-of-split related with YRPW motif protein 1-like [K09091]
hey2 (119013050): hairy\/enhancer-of-split related with YRPW motif protein 2 [K09091]
hey1 (119016597): hairy\/enhancer-of-split related with YRPW motif protein 1 [K09091]
heyl (119016958): hairy\/enhancer-of-split related with YRPW motif-like protein [K09091]
notch2 (119028294): Notch 2 [K20994]
notch3 (119013732): Notch 3 [K20995]
119004704: jagged-2 [K21635]
jag2b (119012712): jagged-2 [K21635]
119005872: ataxin-1 [K23616]
atxn1a (119016951): ataxin-1 [K23616]
atxn1l (119018472): ataxin-1 [K23616]
119021694: ataxin-1 [K23616]
zmp:0000000926 (119022443): ataxin-1 [K23616]
si:ch1073-335m2.2 (119020798): msx2-interacting protein isoform X1 [K25100]
spen (119022172): msx2-interacting protein [K25100]
nrarpa (119029768): Notch-regulated ankyrin repeat-containing protein [K26480]
